Photobacterium_phosphoreum_S49_bc44_testmultiplegenomes (TheMEMOLab/SalmonMicrobialGenomeAtlas_SMGA): Folate metabolism
Organism: Photobacterium phosphoreum
23 reactions and 27 genes.

reaction | equation | compartment | EC | gene rule | PMID
ADCS: 4-amino-4-deoxychorismate synthase | chorismate + L-glutamine => 4-amino-4-deoxychorismate + L-glutamate | cytosol | 2.6.1.85 | (Photobacterium_phosphoreum_S49_bc44__testmultiplegenomes.RAST.CDS.2172 or Photobacterium_phosphoreum_S49_bc44__testmultiplegenomes.RAST.CDS.2171) or (Photobacterium_phosphoreum_S49_bc44__testmultiplegenomes.RAST.CDS.680 or Photobacterium_phosphoreum_S49_bc44__testmultiplegenomes.RAST.CDS.679) | -
ADCL: 4-aminobenzoate synthase | 4-amino-4-deoxychorismate => 4-Aminobenzoate + H+ + Pyruvate | cytosol | 4.1.3.38 | Photobacterium_phosphoreum_S49_bc44__testmultiplegenomes.RAST.CDS.3062 | -
DHPS: dihydropteroate synthase | 2-Amino-4-hydroxy-6-hydroxymethyl-7,8-dihydropteridine + 4-Aminobenzoate => Dihydropteroate + H2O | cytosol | - | Photobacterium_phosphoreum_S49_bc44__testmultiplegenomes.RAST.CDS.1366 or (Photobacterium_phosphoreum_S49_bc44__testmultiplegenomes.RAST.CDS.2383 or Photobacterium_phosphoreum_S49_bc44__testmultiplegenomes.RAST.CDS.147 or Photobacterium_phosphoreum_S49_bc44__testmultiplegenomes.RAST.CDS.1530) | -
DHFS: dihydrofolate synthase | ATP + Dihydropteroate + L-glutamate => ADP + 7,8-Dihydrofolate + H+ + phosphate | cytosol | 6.3.2.12, 6.3.2.17 | Photobacterium_phosphoreum_S49_bc44__testmultiplegenomes.RAST.CDS.2858 and Photobacterium_phosphoreum_S49_bc44__testmultiplegenomes.RAST.CDS.2858 | -
DHFOR2: dihydrofolate reductase | 7,8-Dihydrofolate + NADP+ <=> Folate + NADPH | cytosol | - | Photobacterium_phosphoreum_S49_bc44__testmultiplegenomes.RAST.CDS.1572 | -
DHFR: Dihydrofolate Reductase | 7,8-Dihydrofolate + H+ + NADPH <=> NADP+ + 5,6,7,8-Tetrahydrofolate | cytosol | 1.5.1.3 | Photobacterium_phosphoreum_S49_bc44__testmultiplegenomes.RAST.CDS.1572 | -
FTHFL: Formate-Tetrahydrofolate Ligase | ATP + Formate + 5,6,7,8-Tetrahydrofolate => 10-Formyltetrahydrofolate + ADP + phosphate | cytosol | - | Photobacterium_phosphoreum_S49_bc44__testmultiplegenomes.RAST.CDS.2738 or Photobacterium_phosphoreum_S49_bc44__testmultiplegenomes.RAST.CDS.2737 or Photobacterium_phosphoreum_S49_bc44__testmultiplegenomes.RAST.CDS.2736 or Photobacterium_phosphoreum_S49_bc44__testmultiplegenomes.RAST.CDS.2739 or Photobacterium_phosphoreum_S49_bc44__testmultiplegenomes.RAST.CDS.2735 | -
FPGS7: Folylpolyglutamate Synthetase (10Fthf) | 10-Formyltetrahydrofolate + ATP + 4 L-glutamate => 10-formyltetrahydrofolate-[Glu](5) + ADP + 3 H2O + H+ + phosphate | cytosol | - | Photobacterium_phosphoreum_S49_bc44__testmultiplegenomes.RAST.CDS.2858 and Photobacterium_phosphoreum_S49_bc44__testmultiplegenomes.RAST.CDS.2858 | -
FTHFD: formyltetrahydrofolate deformylase | 10-Formyltetrahydrofolate + H2O => Formate + H+ + 5,6,7,8-Tetrahydrofolate | cytosol | 3.5.1.10 | Photobacterium_phosphoreum_S49_bc44__testmultiplegenomes.RAST.CDS.873 | -
THFHL: rxn03005 | N2-Formyl-N1-(5-phospho-D-ribosyl)glycinamide + 2 H+ + 5,6,7,8-Tetrahydrofolate <=> N1-(5-Phospho-D-ribosyl)glycinamide + H2O + 5,10-Methenyltetrahydrofolate | cytosol | - | Photobacterium_phosphoreum_S49_bc44__testmultiplegenomes.RAST.CDS.2633 | -
FOMETR: aminomethyltransferase | 5-formyltetrahydrofolate(2-) + H+ <=> H2O + 5,10-Methenyltetrahydrofolate | cytosol | - | Photobacterium_phosphoreum_S49_bc44__testmultiplegenomes.RAST.CDS.1194 or Photobacterium_phosphoreum_S49_bc44__testmultiplegenomes.RAST.CDS.1195 | -
MTHFC: Methenyltetrahydrofolate Cyclohydrolase | H2O + 5,10-Methenyltetrahydrofolate <=> 10-Formyltetrahydrofolate + H+ | cytosol | 1.5.1.15, 3.5.4.9 | Photobacterium_phosphoreum_S49_bc44__testmultiplegenomes.RAST.CDS.2868 | -
MTHFD: Methylenetetrahydrofolate Dehydrogenase (NADP) | 5,10-Methylenetetrahydrofolate + NADP+ <=> 5,10-Methenyltetrahydrofolate + NADPH | cytosol | 1.5.1.5 | Photobacterium_phosphoreum_S49_bc44__testmultiplegenomes.RAST.CDS.2868 | -
FOLD3: dihydropteroate synthase | 2-Amino-4-hydroxy-6-hydroxymethyl-7,8-dihydropteridine diphosphate + 4-Aminobenzoate => Dihydropteroate + Diphosphate | cytosol | 2.5.1.15 | Photobacterium_phosphoreum_S49_bc44__testmultiplegenomes.RAST.CDS.1366 or (Photobacterium_phosphoreum_S49_bc44__testmultiplegenomes.RAST.CDS.2383 or Photobacterium_phosphoreum_S49_bc44__testmultiplegenomes.RAST.CDS.147 or Photobacterium_phosphoreum_S49_bc44__testmultiplegenomes.RAST.CDS.1530) | -
AKP1: alkaline phosphatase (Dihydroneopterin) | 7,8-dihydroneopterin 3-triphosphate(4-) + 3 H2O => Dihydroneopterin + 2 H+ + 3 phosphate | cytosol | 3.1.3.1 | Photobacterium_phosphoreum_S49_bc44__testmultiplegenomes.RAST.CDS.563 | -
DHNPA: dihydroneopterin aldolase | Dihydroneopterin => 2-Amino-4-hydroxy-6-hydroxymethyl-7,8-dihydropteridine + glycolaldehyde | cytosol | - | Photobacterium_phosphoreum_S49_bc44__testmultiplegenomes.RAST.CDS.1531 | -
HPPK: 2-amino-4-hydroxy-6-hydroxymethyldihydropteridine diphosphokinase | 2-Amino-4-hydroxy-6-hydroxymethyl-7,8-dihydropteridine + ATP => 2-Amino-4-hydroxy-6-hydroxymethyl-7,8-dihydropteridine diphosphate + AMP + H+ | cytosol | - | Photobacterium_phosphoreum_S49_bc44__testmultiplegenomes.RAST.CDS.2383 or Photobacterium_phosphoreum_S49_bc44__testmultiplegenomes.RAST.CDS.1530 or Photobacterium_phosphoreum_S49_bc44__testmultiplegenomes.RAST.CDS.147 | -
FTHFCL: 5-Formethyltetrahydrofolate Cyclo-Ligase | 5-formyltetrahydrofolate(2-) + ATP => ADP + 5,10-Methenyltetrahydrofolate + phosphate | cytosol | 6.3.3.2 | Photobacterium_phosphoreum_S49_bc44__testmultiplegenomes.RAST.CDS.2435 | -
METFR: methylenetetrahydrofolate reductase NADPH2 | 5-Methyltetrahydrofolate + NADP+ <=> 2 H+ + 5,10-Methylenetetrahydrofolate + NADPH | cytosol | - | Photobacterium_phosphoreum_S49_bc44__testmultiplegenomes.RAST.CDS.4671 | -
r0120: GTP 7, 8-8, 9-Dihydrolase | GTP + H2O => Formamidopyrimidine nucleoside triphosphate | cytosol | 3.5.4.16 | Photobacterium_phosphoreum_S49_bc44__testmultiplegenomes.RAST.CDS.354 | -
r0775: Formamidopyrimidine Nucleoside Triphosphate 7, 8-8, 9-Dihydrolase | Formamidopyrimidine nucleoside triphosphate + H2O => 2,5-Diaminopyrimidine nucleoside triphosphate + Formate + H+ | cytosol | 3.5.4.16 | Photobacterium_phosphoreum_S49_bc44__testmultiplegenomes.RAST.CDS.354 | -
r0777: GTP 7, 8-8, 9-Dihydrolase | 2,5-Diaminopyrimidine nucleoside triphosphate => 2,5-Diamino-6-(5-triphosphoryl-3,4-trihydroxy-2-oxopentyl)- amino-4-oxopyrimidine | cytosol | 3.5.4.16 | Photobacterium_phosphoreum_S49_bc44__testmultiplegenomes.RAST.CDS.354 | -
r0708: 2-Amino-4-Hydroxy-6- (Erythro-1, 2, 3-Trihydroxypropyl) Dihydropteridine Triphosphate 7, 8-8, 9-Dihydrolase | 7,8-dihydroneopterin 3-triphosphate(4-) + H2O => 2,5-Diamino-6-(5-triphosphoryl-3,4-trihydroxy-2-oxopentyl)- amino-4-oxopyrimidine | cytosol | 3.5.4.16 | Photobacterium_phosphoreum_S49_bc44__testmultiplegenomes.RAST.CDS.897 or Photobacterium_phosphoreum_S49_bc44__testmultiplegenomes.RAST.CDS.354 | -